Pathway: Aminobenzoate degradation - Hippea maritima
KEGG pathway hmr00627
Organism: Hippea maritima (Prokaryotes > Bacteria > Campylobacterota > Hippea)
Projected from a reference pathway through KEGG orthologs, so not all of it need apply to this organism.
Class: Metabolism > Xenobiotics biodegradation and metabolism

Reactions
- Benzoyl phosphate => Benzoate. Benzoyl phosphate + H2O <=> Benzoate + Orthophosphate (R01421, EC 3.6.1.7). Catalysed by acylphosphatase: Hipma_0520.
- Phenol => 4-Hydroxybenzoate. 4-Hydroxybenzoate <=> Phenol + CO2 (R01238, EC 4.1.1.61). Catalysed by flavin prenyltransferase: Hipma_0726.
